Auxin signalling

Organism: Oryza nivara
Source: Plant Reactome R-ONI-5608118; GO: auxin-activated signaling pathway (GO:0009734)

Inferred computationally, by protein orthology, from the curated rice pathway; names of forms and residue numbers follow that pathway's proteins.

Part of: Hormone signaling, transport, and metabolism; Regulation of seed size

Steps (the source gives no order; links and order are inferred where one step's product is used by another):

1. IAA/ABP1
Inputs: IAA + ONIVA12G14290
Outputs: IAA/ABP1
Location: plasma membrane
Where:
  IAA = indole-3-acetic acid
  IAA/ABP1 = complex of ONIVA12G14290, IAA
Leads to: step 2

2. IAA/ABP1/SKU5_CBP1
Inputs: IAA/ABP1 + SKU5_CBP1
Outputs: IAA/ABP1/SKU5_CBP1
Location: plasma membrane
Where:
  SKU5_CBP1 = any of ONIVA04G21470, ONIVA06G00270, ONIVA08G03150
  IAA/ABP1/SKU5_CBP1 = complex of IAA/ABP1, SKU5_CBP1
Leads to: step 3

3. IAA/ABP release
Inputs: IAA/ABP1/SKU5_CBP1 [plasma membrane]
Outputs: IAA/ABP1 [cytosol]
Leads to: step 5

4. Clathrin-mediated endocytosis of PIN protein
Inputs: PIN [plasma membrane]
Outputs: PIN protein [endosome]
Where:
  PIN = any of ONIVA06G04840, ONIVA06G09660, ONIVA01G27540, ONIVA01G39000, ONIVA05G28890
  PIN protein = any of ONIVA06G04840, ONIVA06G09660, ONIVA01G27540, ONIVA01G39000, ONIVA05G28890
Leads to: step 5

5. IAA efflux
Inputs: IAA/ABP1 [cytosol] + PIN protein [endosome]
Outputs: ONIVA12G14290 [cytosol] + PIN/IAA [cytosol]
Where:
  PIN/IAA = complex of PIN protein, IAA
Leads to: step 6

6. IAA efflux into nucleus
Inputs: PIN/IAA [cytosol]
Outputs: IAA [nucleoplasm]
Leads to: step 7

7. TIRI-IAA-AUX/IAA interaction (Auxin binds TIR1 and Aux/IAA)
Inputs: IAA + AUX/IAA protein + TIR1/AFB like
Outputs: TIR1-IAA-AUX/IAA complex
Location: nucleoplasm
Where:
  AUX/IAA protein = any of ONIVA08G00670, ONIVA06G16090, ONIVA02G40110, ONIVA03G27960, ONIVA03G34990, ONIVA01G29330, ONIVA05G26750, ONIVA01G06620, ONIVA11G07120, ONIVA01G10790, ONIVA12G16840, ONIVA01G14200, ONIVA02G10430, ONIVA02G33800, ONIVA02G38490
  TIR1/AFB like = any of ONIVA02G06450, ONIVA05G03420, ONIVA11G14450, ONIVA04G08790, ONIVA02G35820
  TIR1-IAA-AUX/IAA complex = complex of AUX/IAA protein, TIR1/AFB like, IAA
Leads to: step 8

8. Ubiquitination and degradation of AUX/IAA
Inputs: TIR1-IAA-AUX/IAA complex
Location: nucleoplasm

9. ARF inactivation by AUX/IAA
Inputs: ARF + AUX/IAA protein
Outputs: AUX/IAA-ARF complex
Location: nucleoplasm
Where:
  ARF = any of ONIVA12G10760, ONIVA10G14700, ONIVA06G28270, ONIVA02G35510, ONIVA06G07160, ONIVA05G27700, ONIVA05G23630, ONIVA04G29840, ONIVA04G27670, ONIVA04G27140, ONIVA01G35630, ONIVA01G29290, ONIVA01G48620, ONIVA12G12070, ONIVA02G22590, ONIVA04G11850
  AUX/IAA-ARF complex = complex of ARF, AUX/IAA protein

10. ROP activation
Inputs: ROP6 like-GDP
Outputs: ROP6 like-GTP
Location: cytosol
Activated by: ONIVA03G16930
Where:
  ROP6 like-GDP = any of ROP-GDP (LOC_Os02g02840-GDP), ROP-GDP (LOC_Os02g58730-GDP)
  ROP-GDP (LOC_Os02g02840-GDP) = complex of ONIVA02G01450, GDP
  ROP-GDP (LOC_Os02g58730-GDP) = complex of ONIVA01G11920, GDP
  ROP6 like-GTP = any of ROP-GTP (LOC_Os02g02840-GTP), ROP-GTP (LOC_Os02g58730-GTP)
  ROP-GTP (LOC_Os02g02840-GTP) = complex of ONIVA02G01450, GTP
  ROP-GTP (LOC_Os02g58730-GTP) = complex of ONIVA01G11920, GTP

Members (48): ONIVA01G06620, ONIVA01G10790, ONIVA01G11920, ONIVA01G14200, ONIVA01G27540, ONIVA01G29290, ONIVA01G29330, ONIVA01G35630, ONIVA01G39000, ONIVA01G48620, ONIVA02G01450, ONIVA02G06450, ONIVA02G10430, ONIVA02G22590, ONIVA02G33800, ONIVA02G35510, ONIVA02G35820, ONIVA02G38490, ONIVA02G40110, ONIVA03G16930, ONIVA03G27960, ONIVA03G34990, ONIVA04G08790, ONIVA04G11850, ONIVA04G21470, ONIVA04G27140, ONIVA04G27670, ONIVA04G29840, ONIVA05G03420, ONIVA05G23630, ONIVA05G26750, ONIVA05G27700, ONIVA05G28890, ONIVA06G00270, ONIVA06G04840, ONIVA06G07160, ONIVA06G09660, ONIVA06G16090, ONIVA06G28270, ONIVA08G00670, ONIVA08G03150, ONIVA10G14700, ONIVA11G07120, ONIVA11G14450, ONIVA12G10760, ONIVA12G12070, ONIVA12G14290, ONIVA12G16840